Organism: Oceanibacterium hippocampi. Proteins placed by automatic annotation (unreviewed entries).

Sub-pathway: D-glycero-alpha-D-manno-heptose 7-phosphate and D-glycero-beta-D-manno-heptose 7-phosphate from sedoheptulose 7-phosphate
Step 1 of 1: D-sedoheptulose-7-phosphate isomerase (EC 5.3.1.28). Genes: gmhA1 (OCH7691_00531, A0A1Y5RMV6)
  2 D-sedoheptulose 7-phosphate = D-glycero-alpha-D-manno-heptose 7-phosphate + D-glycero-beta-D-manno-heptose 7-phosphate [RHEA:27489]

Pathway: D-glycero-D-manno-heptose 7-phosphate biosynthesis (carbohydrate biosynthesis) in Oceanibacterium hippocampi.
